Upstream protein: Esr1
Organism: Rattus norvegicus (translated from human by orthology)
Modification: phosphorylation
Evidence: text mining, prediction, high-throughput screens or automatic expansion of pathway diagrams; not curated as such by hand; the effect may be indirect

Proteins and sites reported downstream:
Akt1: Thr308 [NCI-PID; PMID 15048073]; Ser473 [NCI-PID; PMID 15048073]; Tyr474 [NCI-PID; PMID 15048073]
Dnm1l: Ser617 [REACH; PMID 32001259]; Ser635 [REACH; PMID 32001259]
Esr1: Ser123 [REACH, Sparser; PMID 16168121, 20397301, 21840388, 22446104, 24707871, 29867480]
Msn: Thr558 [Sparser; PMID 24904530]
Rela: Ser468 [REACH; PMID 34082140]
Stat3: Tyr705 [REACH; PMID 28750624]